Carbohydrate-active enzymes of one genome, by CAZy family (locus or protein name [GenBank protein]).
Glycoside Hydrolases (GH) in 35 proteins; GlycosylTransferases (GT) in 44 proteins; Polysaccharide Lyases (PL) in 2 proteins; Carbohydrate Esterases (CE) in 2 proteins; Auxiliary Activitys (AA) in 1 proteins; Carbohydrate-Binding Modules (CBM) in 9 proteins

GH3
  ACNI2Q_20515 (BglX) [YCZ50029.1]
  ACNI2Q_17400 (NagZ) [YCZ53398.1]
GH5
  ACNI2Q_19490 [YCZ49836.1]
GH8
  ACNI2Q_00680 (BcsZ) [YCZ51083.1]
GH13
  ACNI2Q_13715 (TreS) [YCZ48780.1]
  ACNI2Q_15820 [YCZ49168.1]
  ACNI2Q_15850 (TreS) [YCZ49174.1]
  ACNI2Q_15855 [YCZ49175.1]
GH17
  ACNI2Q_19240 [YCZ49795.1]
GH17+GT2
  ACNI2Q_06020 [YCZ52076.1]
GH19
  ACNI2Q_16770 [YCZ49339.1]
GH23
  ACNI2Q_16155 [YCZ49231.1]
  ACNI2Q_17470 [YCZ49475.1]
  ACNI2Q_11725 [YCZ53137.1]
  ACNI2Q_05580 (MltF) [YCZ51990.1]
  ACNI2Q_09430 [YCZ52716.1]
GH23+CBM50+CBM50
  ACNI2Q_08615 [YCZ52562.1]
GH24
  ACNI2Q_17115 [YCZ49406.1]
GH50
  ACNI2Q_19955 [YCZ49922.1]
GH73
  ACNI2Q_07545 (FlgJ) [YCZ52357.1]
GH77
  ACNI2Q_15815 (MalQ) [YCZ49167.1]
GH102
  ACNI2Q_02210 [YCZ51368.1]
GH103
  ACNI2Q_22570 (MltB) [YCZ50402.1]
  ACNI2Q_22535 [YCZ50395.1]
GH148
  ACNI2Q_13200 [YCZ48681.1]
GH186
  ACNI2Q_01940 [YCZ51320.1]
GHnc
  ACNI2Q_18385 (MltG) [YCZ49638.1]
  ACNI2Q_22565 [YCZ50401.1]
  ACNI2Q_11945 [YCZ53177.1]
  ACNI2Q_05055 [YCZ51890.1]
GT2
  ACNI2Q_13175 [YCZ48676.1]
  ACNI2Q_13165 [YCZ48674.1]
  ACNI2Q_21305 (Alg8) [YCZ50171.1]
  ACNI2Q_13145 [YCZ48672.1]
  ACNI2Q_20250 [YCZ49979.1]
  ACNI2Q_01945 (MdoH) [YCZ51321.1]
  ACNI2Q_00670 (BcsA) [YCZ51081.1]
  ACNI2Q_12310 [YCZ53239.1]
  ACNI2Q_10495 [YCZ52907.1]
  ACNI2Q_07595 [YCZ52367.1]
GT2+GTnc+GTnc
  ACNI2Q_07560 [YCZ52360.1]
GT4
  ACNI2Q_23805 [YCZ50627.1]
  ACNI2Q_20700 [YCZ50060.1]
  ACNI2Q_17505 [YCZ49482.1]
  ACNI2Q_18980 [YCZ49744.1]
  ACNI2Q_13150 [YCZ48673.1]
  ACNI2Q_04105 [YCZ51715.1]
  ACNI2Q_02360 [YCZ51397.1]
  ACNI2Q_02385 [YCZ51402.1]
GT5
  ACNI2Q_15805 (GlgA) [YCZ49165.1]
GT9
  ACNI2Q_23810 (WaaC) [YCZ50628.1]
  ACNI2Q_23815 (WaaF) [YCZ50629.1]
GT19
  ACNI2Q_06135 (LpxB) [YCZ52099.1]
GT26
  ACNI2Q_13140 [YCZ48671.1]
GT28
  ACNI2Q_21040 (MurG) [YCZ50124.1]
GT30
  ACNI2Q_02435 (WaaA) [YCZ51412.1]
GT35
  ACNI2Q_01835 [YCZ51302.1]
GT51
  ACNI2Q_21865 (MrcB) [YCZ50270.1]
  ACNI2Q_03055 (PbpC) [YCZ51527.1]
  ACNI2Q_01615 [YCZ53314.1]
  ACNI2Q_01500 (MtgA) [YCZ51237.1]
GT73
  ACNI2Q_11975 [YCZ53183.1]
GT84+GH189+GH94
  ACNI2Q_03490 [YCZ51601.1]
GT104
  ACNI2Q_18660 (EarP) [YCZ49687.1]
GT112
  ACNI2Q_25425 [YCZ50935.1]
GT119
  ACNI2Q_21045 (FtsW) [YCZ50125.1]
  ACNI2Q_22575 (RodA) [YCZ53434.1]
GT121
  ACNI2Q_02395 [YCZ51404.1]
GTnc
  ACNI2Q_13285 (NrfB) [YCZ48698.1]
  ACNI2Q_02380 [YCZ51401.1]
  ACNI2Q_02375 [YCZ51400.1]
  ACNI2Q_13155 [YCZ53380.1]
PL5
  ACNI2Q_21335 [YCZ50176.1]
PL7
  ACNI2Q_14905 [YCZ49000.1]
CE4
  ACNI2Q_08010 (PuuE) [YCZ52448.1]
CE11
  ACNI2Q_21010 (LpxC) [YCZ50118.1]
AA10+CBM12
  ACNI2Q_15695 [YCZ49146.1]
CBM48+GH13
  ACNI2Q_15810 (TreZ) [YCZ49166.1]
  ACNI2Q_15830 (GlgX) [YCZ49170.1]
  ACNI2Q_15845 (GlgB) [YCZ49173.1]
CBM50
  ACNI2Q_15450 [YCZ49100.1]
  ACNI2Q_24265 (LysM) [YCZ50712.1]
  ACNI2Q_02575 [YCZ51439.1]
  ACNI2Q_06215 [YCZ52114.1]

This is Pseudomonas plecoglossicida Pp2013.